Polypeptide chain elongation in Prevotella pectinovora

Class: Protein biosynthesis. Proteins placed by automatic annotation (unreviewed entries).

Other members. Genes: efp (ST44_03955, A0A0D0J1A5)
